Pathway: Butanoate metabolism - Thermaerobacter composti
KEGG pathway tcp00650
Organism: Thermaerobacter composti (Prokaryotes > Bacteria > Clostridia > Thermaerobacter)
Derived from the reference map by orthology, which does not show that the pathway is active here.
Only part of this genome's gene assignments is listed here.
Class: Metabolism > Carbohydrate metabolism

Reactions
* Acetyl-CoA <=> Acetoacetyl-CoA. 2 Acetyl-CoA <=> CoA + Acetoacetyl-CoA (R00238, EC 2.3.1.9). Catalysed by acetyl-CoA C-acetyltransferase: Q5761_01220.
* (S)-3-Hydroxy-3-methylglutaryl-CoA => Acetoacetate + Acetyl-CoA. (S)-3-Hydroxy-3-methylglutaryl-CoA <=> Acetyl-CoA + Acetoacetate (R01360, EC 4.1.3.4). Catalysed by hydroxymethylglutaryl-CoA lyase: Q5761_05160.
* 4-Aminobutanoate <=> Succinate semialdehyde. 4-Aminobutanoate + 2-Oxoglutarate <=> Succinate semialdehyde + L-Glutamate (R01648, EC 2.6.1.19). Catalysed by 4-aminobutyrate aminotransferase / (S)-3-amino-2-methylpropionate transaminase / 5-aminovalerate transaminase: gabT (Q5761_12145).
* Acetoacetate => Acetoacetyl-CoA. ATP + Acetoacetate + CoA <=> AMP + Diphosphate + Acetoacetyl-CoA (R01357, EC 6.2.1.16). Catalysed by acetoacetyl-CoA synthetase: Q5761_10230.
* Succinate <=> Fumarate. Quinone + Succinate <=> Hydroquinone + Fumarate (R02164, EC 1.3.5.1). Catalysed by succinate dehydrogenase flavoprotein subunit: sdhA (Q5761_00390); succinate dehydrogenase iron-sulfur subunit: Q5761_00395; succinate dehydrogenase cytochrome b subunit: sdhC (Q5761_00380).
* Pyruvate => (S)-2-Acetolactate. (S)-2-Acetolactate + CO2 <=> 2 Pyruvate (R00226, EC 2.2.1.6). Catalysed by acetolactate synthase I/II/III large subunit: Q5761_00915, ilvB (Q5761_09120); acetolactate synthase I/III small subunit: ilvN (Q5761_09085).
* Pyruvate => Acetyl-CoA. 2 Reduced ferredoxin + Acetyl-CoA + CO2 + 2 H+ <=> 2 Oxidized ferredoxin + Pyruvate + CoA (R01196, EC 1.2.7.11). Catalysed by 2-oxoglutarate/2-oxoacid ferredoxin oxidoreductase subunit alpha: Q5761_06965, Q5761_07350, Q5761_07560; 2-oxoglutarate/2-oxoacid ferredoxin oxidoreductase subunit beta: Q5761_06970, Q5761_07345, Q5761_07565.
* Butanoyl-CoA => Crotonoyl-CoA. Butanoyl-CoA + FAD <=> FADH2 + Crotonoyl-CoA (R01175, EC 1.3.8.1). Catalysed by butyryl-CoA dehydrogenase: Q5761_06425.
* Crotonoyl-CoA <=> (S)-3-Hydroxybutanoyl-CoA. (S)-3-Hydroxybutanoyl-CoA <=> Crotonoyl-CoA + H2O (R03026, EC 4.2.1.17). Catalysed by enoyl-CoA hydratase: Q5761_07170.
* (S)-3-Hydroxybutanoyl-CoA <=> Acetoacetyl-CoA. (S)-3-Hydroxybutanoyl-CoA + NAD+ <=> Acetoacetyl-CoA + NADH + H+ (R01975, EC 1.1.1.35). Catalysed by 3-hydroxyacyl-CoA dehydrogenase: Q5761_04415.
* (S)-3-Hydroxybutanoyl-CoA <=> Acetoacetyl-CoA. (S)-3-Hydroxybutanoyl-CoA + NADP+ <=> Acetoacetyl-CoA + NADPH + H+ (R01976, EC 1.1.1.157). Catalysed by 3-hydroxybutyryl-CoA dehydrogenase: Q5761_11050.
